A KEGG organism pathway
Organism: Mariluticola halotolerans (Prokaryotes > Bacteria > Alphaproteobacteria > Mariluticola)
The steps and any description are KEGG's general ones. This genome's genes are matched to them by orthology.

[Reaction sequence 1 (genes listed for only part of it)]
(1) D-Glyceraldehyde 3-phosphate + Pyruvate <=> 1-Deoxy-D-xylulose 5-phosphate. Pyruvate + D-Glyceraldehyde 3-phosphate <=> 1-Deoxy-D-xylulose 5-phosphate + CO2 (R05636, EC 2.2.1.7). Catalysed by 1-deoxy-D-xylulose-5-phosphate synthase: dxs (L1P08_13740).
(2) 1-Deoxy-D-xylulose 5-phosphate => 2-C-Methyl-D-erythritol 4-phosphate. Reaction R05688. No gene is listed for this step.
(3) 2-C-Methyl-D-erythritol 4-phosphate => 4-(Cytidine 5'-diphospho)-2-C-methyl-D-erythritol. 2-C-Methyl-D-erythritol 4-phosphate + CTP <=> 4-(Cytidine 5'-diphospho)-2-C-methyl-D-erythritol + Diphosphate (R05633, EC 2.7.7.60). Catalysed by 2-C-methyl-D-erythritol 4-phosphate cytidylyltransferase / 2-C-methyl-D-erythritol 2,4-cyclodiphosphate synthase: L1P08_03125.
(4) 4-(Cytidine 5'-diphospho)-2-C-methyl-D-erythritol => 2-Phospho-4-(cytidine 5'-diphospho)-2-C-methyl-D-erythritol. 4-(Cytidine 5'-diphospho)-2-C-methyl-D-erythritol + ATP <=> 2-Phospho-4-(cytidine 5'-diphospho)-2-C-methyl-D-erythritol + ADP (R05634, EC 2.7.1.148). Catalysed by 4-diphosphocytidyl-2-C-methyl-D-erythritol kinase: L1P08_07500.
(5) 2-Phospho-4-(cytidine 5'-diphospho)-2-C-methyl-D-erythritol => 2-C-Methyl-D-erythritol 2,4-cyclodiphosphate. 2-Phospho-4-(cytidine 5'-diphospho)-2-C-methyl-D-erythritol <=> 2-C-Methyl-D-erythritol 2,4-cyclodiphosphate + CMP (R05637, EC 4.6.1.12). Catalysed by 2-C-methyl-D-erythritol 4-phosphate cytidylyltransferase / 2-C-methyl-D-erythritol 2,4-cyclodiphosphate synthase: L1P08_03125.
(6) 2-C-Methyl-D-erythritol 2,4-cyclodiphosphate => 1-Hydroxy-2-methyl-2-butenyl 4-diphosphate. 2-C-Methyl-D-erythritol 2,4-cyclodiphosphate + 2 Reduced ferredoxin <=> 1-Hydroxy-2-methyl-2-butenyl 4-diphosphate + H2O + 2 Oxidized ferredoxin (R08689, EC 1.17.7.1). Catalysed by (E)-4-hydroxy-3-methylbut-2-enyl-diphosphate synthase: ispG (L1P08_12345). Alternatively: 1-Hydroxy-2-methyl-2-butenyl 4-diphosphate + H2O + Oxidized flavodoxin <=> 2-C-Methyl-D-erythritol 2,4-cyclodiphosphate + Reduced flavodoxin (R10859, EC 1.17.7.3). Catalysed by (E)-4-hydroxy-3-methylbut-2-enyl-diphosphate synthase: ispG.
(7) 1-Hydroxy-2-methyl-2-butenyl 4-diphosphate => Isopentenyl diphosphate. 1-Hydroxy-2-methyl-2-butenyl 4-diphosphate + 2 Reduced ferredoxin + 2 H+ <=> Isopentenyl diphosphate + 2 Oxidized ferredoxin + H2O (R05884, EC 1.17.7.4). Catalysed by 4-hydroxy-3-methylbut-2-en-1-yl diphosphate reductase: ispH (L1P08_07440).
(8) Isopentenyl diphosphate <=> Dimethylallyl diphosphate. Reaction R01123. No gene is listed for this step.

[Reaction sequence 2 (genes listed for only part of it)]
(1) Dimethylallyl diphosphate + Isopentenyl diphosphate => Geranyl diphosphate. Dimethylallyl diphosphate + Isopentenyl diphosphate <=> Diphosphate + Geranyl diphosphate (R01658, EC 2.5.1.1). Catalysed by farnesyl diphosphate synthase: L1P08_12360.
(2) Geranyl diphosphate + Isopentenyl diphosphate => trans,trans-Farnesyl diphosphate. Geranyl diphosphate + Isopentenyl diphosphate <=> Diphosphate + trans,trans-Farnesyl diphosphate (R02003, EC 2.5.1.10). Catalysed by farnesyl diphosphate synthase: L1P08_12360.
(3) trans,trans-Farnesyl diphosphate + Isopentenyl diphosphate => Geranylgeranyl diphosphate. Reaction R02061. No gene is listed for this step.

[Further reactions]
Acetyl-CoA <=> Acetoacetyl-CoA. 2 Acetyl-CoA <=> CoA + Acetoacetyl-CoA (R00238, EC 2.3.1.9). Catalysed by acetyl-CoA C-acetyltransferase: L1P08_10515, L1P08_13115, L1P08_13680, L1P08_14820.
1-Hydroxy-2-methyl-2-butenyl 4-diphosphate => Dimethylallyl diphosphate. Dimethylallyl diphosphate + 2 Oxidized ferredoxin + H2O <=> 1-Hydroxy-2-methyl-2-butenyl 4-diphosphate + 2 Reduced ferredoxin + 2 H+ (R08210, EC 1.17.7.4). Catalysed by 4-hydroxy-3-methylbut-2-en-1-yl diphosphate reductase: ispH.
trans,trans-Farnesyl diphosphate => di-trans,poly-cis-Undecaprenyl diphosphate. trans,trans-Farnesyl diphosphate + 8 Isopentenyl diphosphate <=> di-trans,poly-cis-Undecaprenyl diphosphate + 8 Diphosphate (R06447, EC 2.5.1.31). Catalysed by undecaprenyl diphosphate synthase: uppS (L1P08_02915).
trans,trans-Farnesyl diphosphate => all-trans-Octaprenyl diphosphate. trans,trans-Farnesyl diphosphate + 5 Isopentenyl diphosphate <=> all-trans-Octaprenyl diphosphate + 5 Diphosphate (R09248, EC 2.5.1.90). Catalysed by octaprenyl-diphosphate synthase: L1P08_07495.

[Compounds on the reference map, across all species]
Pyruvate; Acetyl-CoA; D-Glyceraldehyde 3-phosphate; Isopentenyl diphosphate; Dimethylallyl diphosphate; Acetoacetyl-CoA; Geranyl diphosphate; Geranylgeranyl diphosphate; (S)-3-Hydroxy-3-methylglutaryl-CoA; (R)-Mevalonate; trans,trans-Farnesyl diphosphate; (R)-5-Phosphomevalonate; (2E,6E)-Farnesol; (R)-5-Diphosphomevalonate; all-trans-Hexaprenyl diphosphate; cis-1,4-Polyisoprene; 2-trans,6-trans-Farnesal; all-trans-Nonaprenyl diphosphate; all-trans-Octaprenyl diphosphate; all-trans-Heptaprenyl diphosphate; Protein C-terminal S-farnesyl-L-cysteine; di-trans,poly-cis-Undecaprenyl diphosphate; Protein C-terminal S-farnesyl-L-cysteine methyl ester; Phytyl diphosphate; ditrans,polycis-Polyprenyl diphosphate; Polyprenol; 2-C-Methyl-D-erythritol 4-phosphate; 4-(Cytidine 5'-diphospho)-2-C-methyl-D-erythritol; 2-Phospho-4-(cytidine 5'-diphospho)-2-C-methyl-D-erythritol; 1-Deoxy-D-xylulose 5-phosphate; 2-C-Methyl-D-erythritol 2,4-cyclodiphosphate; 1-Hydroxy-2-methyl-2-butenyl 4-diphosphate; Isoprene; 2-cis,6-trans-Farnesyl diphosphate; all-trans-Decaprenyl diphosphate; trans,octacis-Decaprenyl diphosphate; Farnesylcysteine; 2-cis,6-cis-Farnesyl diphosphate; tritrans,heptacis-Undecaprenyl diphosphate; trans,polycis-Polyprenyl diphosphate; S-Farnesyl protein; trans,trans-Farnesyl phosphate; Isopentenyl phosphate; (R)-Mevalonate 3-phosphate; (R)-Mevalonate 3,5-bisphosphate; trans-Anhydromevalonate 5-phosphate

The pathway described above: Terpenoid backbone biosynthesis - Mariluticola halotolerans
KEGG pathway mhar00900
Class: Metabolism > Metabolism of terpenoids and polyketides

Terpenoids, also known as isoprenoids, are a large class of natural products consisting of isoprene (C5) units. There are two biosynthetic pathways, the mevalonate pathway and the non-mevalonate pathway or the MEP/DOXP pathway, for the terpenoid building blocks: isopentenyl diphosphate (IPP) and dimethylallyl diphosphate (DMAPP). The action of prenyltransferases then generates higher-order building blocks: geranyl diphosphate (GPP), farsenyl diphosphate (FPP), and geranylgeranyl diphosphate (GGPP), which are the precursors of monoterpenoids (C10), sesquiterpenoids (C15), and diterpenoids (C20), respectively. Condensation of these building blocks gives rise to the precursors of sterols (C30) and carotenoids (C40). The MEP/DOXP pathway is absent in higher animals and fungi, but in green plants the MEP/DOXP and mevalonate pathways co-exist in separate cellular compartments. The MEP/DOXP pathway, operating in the plastids, is responsible for the formation of essential oil monoterpenes and linalyl acetate, some sesquiterpenes, diterpenes, and carotenoids and phytol. The mevalonate pathway, operating in the cytosol, gives rise to triterpenes, sterols, and most sesquiterpenes.

[Related pathways]
Glycolysis / Gluconeogenesis; Ubiquinone and other terpenoid-quinone biosynthesis; Cysteine and methionine metabolism; Carotenoid biosynthesis
